S-methyl-5'-thioadenosine degradation I

Organism: Zea mays Tzi8
Source: MaizeGDB_E2P2_Tzi8 E2P2 pathway table (computationally predicted pathway/genome database)

Identifier: PWY-6754
Pathway class: S-methyl-5'-thioadenosine Degradation
Part of: L-methionine salvage cycle II (plants)
Linked pathways: S-methyl-5'-thioadenosine -> spermine biosynthesis -> spermidine biosynthesis I
Evidence in the reference record: experimental
References: PMID 15557090

Summary (from the reference record of this pathway):
General Background S-methyl-5'-thioadenosine (MTA) is a side product in the biosynthesis of several important compounds. An important case is polyamine synthesis, where L-methionine is consumed through the utilization of S-adenosyl-L-methionine (SAM) in a reaction that releases MTA (see the pathway superpathway of polyamine biosynthesis II). MTA is a strong inhibitor of polyamine biosynthesis and transmethylation reactions, and its concentration needs to be tightly regulated. Another example is found in the pathogen Pseudomonas aeruginosa, where MTA is a by product in the synthesis of the autoinducer compounds PAI-1 and PAI-2 (see autoinducer AI-1 biosynthesis). To ensure that the pathways that produce MTA as a byproduct are not blocked, the organism must remove this compound. The most common way of achieving it is through the methionine salvage pathway, in which MTA is recycled through a series of reactions back to AMP and L-methionine. While the methionine salvage pathway is widely conserved, its initial steps, converting MTA to S-methyl-5-thio-α-D-ribose 1-phosphate, differ among microorganisms and plants (such as the bacteria Klebsiella pneumoniae [PMID 8694776] and Bacillus subtilis [PMID 12022921]), protozoans (such as Giardia intestinalis and Plasmodium falciparum [PMID 2854458]) and mammalian cells. The different routes employed by these organisms are described in the different pathways under S-methyl-5'-thioadenosine Degradation. About This Pathway This pathway is found mostly in bacteria and plants. In it MTA is degraded to S-methyl-5-thio-α-D-ribose 1-phosphate (MTRP) in two steps; MTA is initially cleaved to adenine and S-methyl-5-thio-D-ribose (MTR) by 5'-methylthioadenosine nucleosidase, followed by phosphorylation of MTR to MTRP by 5'-methylthioribose kinase.

Reactions in order:
1. S-methyl-5'-thioadenosine + H2O => 5-(methylsulfanyl)-D-ribose + adenine (EC 3.2.2.9, 3.2.2.16; METHYLTHIOADENOSINE-NUCLEOSIDASE-RXN)
   enzyme: adenosylhomocysteine nucleosidase, encoded by Zm00042ab037490, Zm00042ab122210, Zm00042ab181110, Zm00042ab396400
2. ATP + 5-(methylsulfanyl)-D-ribose => H+ + ADP + S-methyl-5-thio-α-D-ribose 1-phosphate (EC 2.7.1.100; 5-METHYLTHIORIBOSE-KINASE-RXN)
   enzyme: S-methyl-5-thioribose kinase, encoded by Zm00042ab454290

Genes (5): Zm00042ab037490, Zm00042ab122210, Zm00042ab181110, Zm00042ab396400, Zm00042ab454290
